Organism: Phtheirospermum japonicum. Proteins placed by automatic annotation (unreviewed entries).

Sub-pathway: AMP from adenine
Step 1 of 1: adenine phosphoribosyltransferase (EC 2.4.2.7). Genes: PHJA_000475500 (A0A830BMT8)
  AMP + diphosphate = 5-phospho-alpha-D-ribose 1-diphosphate + adenine [RHEA:16609]

Sub-pathway: AMP from adenosine
Step 1 of 1: adenosine kinase (EC 2.7.1.20). Genes: PHJA_000461100 (A0A830B7W4), PHJA_001223200 (A0A830C3P6), PHJA_001589400 (A0A830C487)
  adenosine + ATP = AMP + ADP + H(+) [RHEA:20824]

Not placed at a step:
Other members. Genes: PHJA_001845300 (A0A830CFC7)

Pathway: AMP biosynthesis via salvage pathway (purine metabolism) in Phtheirospermum japonicum.
